Organism: Duganella callida. Proteins placed by automatic annotation (unreviewed entries).

Other members. Genes: acpP (E4L98_06775, A0A4Y9SLV4)

Pathway: KDO(2)-lipid A biosynthesis (glycolipid biosynthesis) in Duganella callida.
